One subsystem of Gut microbiome atlas model msp_0636, a genome-scale metabolic model of Alistipes [Bacteroidales] bacterium 55 9 (metagenomic species pangenome msp_0636): 28 reactions.
The model file names no subsystems; reactions are grouped by the subsystem or pathway that their identifiers have in BiGG, VMH, KEGG or MetaCyc, so a group may be only a fragment of its pathway.

reaction | equation | compartment | EC | gene rule | PMID
Acetyl-CoA:carbon-dioxide ligase (ADP-forming) | ATP + Acetyl-CoA + H2CO3 <-> ADP + Phosphate + H+ + Malonyl-CoA | cytosol | 6.4.1.2 | - | -
malonyl-ACP:[acyl-carrier-protein] transferase | Malonyl-CoA + ACP <-> CoA + Malonyl-acyl-carrierprotein- | cytosol | 2.3.1.0, 2.3.1.39, 2.3.1.85, 2.3.1.86 | - | -
Octanoyl-[acyl-carrier protein]:malonyl-[acyl-carrier-protein] | H+ + Octanoyl-ACP + Malonyl-acyl-carrierprotein- -> CO2 + 3-oxodecanoyl-acp + ACP | cytosol | 2.3.1.41, 2.3.1.85, 2.3.1.86, 2.3.1.179, 2.3.1.180 | - | -
(3R)-3-Hydroxydecanoyl-[acyl-carrier-protein]:NADP+ oxidoreductase | NADPH + H+ + 3-oxodecanoyl-acp -> NADP + (R)-3-Hydroxydecanoyl-[acyl-carrier protein] | cytosol | 1.1.1.100, 2.3.1.85, 2.3.1.86 | - | -
(3R)-3-Hydroxybutanoyl-[acyl-carrier-protein] hydro-lyase | (R)-3-Hydroxydecanoyl-[acyl-carrier protein] <-> H2O + (2E)-Decenoyl-[acp] | cytosol | 2.3.1.85, 2.3.1.86, 4.2.1.58, 4.2.1.60, 4.2.1.61 | - | -
Tetradecanoyl-[acyl-carrier protein]:malonyl-[acyl-carrier-protein] | H+ + Myristoyl-ACP + Malonyl-acyl-carrierprotein- -> CO2 + 3-oxohexadecanoyl-acp + ACP | cytosol | 2.3.1.41, 2.3.1.85, 2.3.1.86, 2.3.1.179, 2.3.1.180 | - | -
(3R)-3-Hydroxypalmitoyl-[acyl-carrier-protein]:NADP+ oxidoreductase | NADPH + H+ + 3-oxohexadecanoyl-acp -> NADP + R-3-hydroxypalmitoyl-acyl-carrierprotein- | cytosol | 1.1.1.100, 2.3.1.85, 2.3.1.86 | - | -
(3R)-3-Hydroxypalmitoyl-[acyl-carrier-protein] hydro-lyase | R-3-hydroxypalmitoyl-acyl-carrierprotein- <-> H2O + (2E)-Hexadecenoyl-[acp] | cytosol | 2.3.1.85, 2.3.1.86, 4.2.1.61 | - | -
dodecanoyl-[acyl-carrier-protein]:malonyl-[acyl-carrier-protein] | H+ + Dodecanoyl-ACP + Malonyl-acyl-carrierprotein- -> CO2 + 3-oxotetradecanoyl-acp + ACP | cytosol | 2.3.1.41, 2.3.1.85, 2.3.1.86, 2.3.1.179, 2.3.1.180 | - | -
(3R)-3-Hydroxytetradecanoyl-[acyl-carrier-protein]:NADP+ | NADPH + H+ + 3-oxotetradecanoyl-acp -> NADP + HMA | cytosol | 1.1.1.100, 2.3.1.85, 2.3.1.86 | - | -
(3R)-3-Hydroxypalmitoyl-[acyl-carrier-protein] hydro-lyase | HMA <-> H2O + (2E)-Tetradecenoyl-[acp] | cytosol | 2.3.1.85, 2.3.1.86, 4.2.1.61 | - | -
butyryl-[acyl-carrier protein]:malonyl-[acyl-carrier-protein] | H+ + Butyryl-ACP + Malonyl-acyl-carrierprotein- -> CO2 + 3-Oxohexanoyl-[acp] + ACP | cytosol | 2.3.1.41, 2.3.1.85, 2.3.1.86, 2.3.1.179, 2.3.1.180 | - | -
(3R)-3-Hydroxyhexanoyl-[acyl-carrier-protein]:NADP+ oxidoreductase | NADPH + H+ + 3-Oxohexanoyl-[acp] -> NADP + D-3-Hydroxyhexanoyl-[acp] | cytosol | 1.1.1.100, 2.3.1.85, 2.3.1.86 | - | -
(3R)-3-Hydroxybutanoyl-[acyl-carrier-protein] hydro-lyase | D-3-Hydroxyhexanoyl-[acp] <-> H2O + (2E)-Hexenoyl-[acp] | cytosol | 2.3.1.85, 2.3.1.86, 4.2.1.58 | - | -
Acyl-[acyl-carrier-protein]:malonyl-[acyl-carrier-protein] | H+ + Malonyl-acyl-carrierprotein- + Acetyl-ACP -> CO2 + Acetoacetyl-ACP + ACP | cytosol | 2.3.1.41, 2.3.1.85, 2.3.1.86, 2.3.1.179, 2.3.1.180 | - | -
(3R)-3-Hydroxybutanoyl-[acyl-carrier protein]:NADP+ oxidoreductase | NADP + (R)-3-Hydroxybutanoyl-[acyl-carrier protein] <-> NADPH + H+ + Acetoacetyl-ACP | cytosol | 1.1.1.100, 2.3.1.85, 2.3.1.86 | - | -
Decanoyl-[acyl-carrier protein]:malonyl-[acyl-carrier-protein] | H+ + Decanoyl-ACP + Malonyl-acyl-carrierprotein- -> CO2 + 3-oxododecanoyl-acp + ACP | cytosol | 2.3.1.41, 2.3.1.85, 2.3.1.86, 2.3.1.179, 2.3.1.180 | - | -
(3R)-3-Hydroxydodecanoyl-[acyl-carrier-protein]:NADP+ oxidoreductase | NADPH + H+ + 3-oxododecanoyl-acp -> NADP + D-3-Hydroxydodecanoyl-[acp] | cytosol | 1.1.1.100, 2.3.1.85, 2.3.1.86 | - | -
(3R)-3-Hydroxybutanoyl-[acyl-carrier-protein] hydro-lyase | D-3-Hydroxydodecanoyl-[acp] <-> H2O + (2E)-Dodecenoyl-[acp] | cytosol | 2.3.1.85, 2.3.1.86, 4.2.1.58, 4.2.1.60, 4.2.1.61 | - | -
hexanoyl-[acyl-carrier protein]:malonyl-[acyl-carrier-protein] | H+ + Hexanoyl-ACP + Malonyl-acyl-carrierprotein- -> CO2 + 3-oxooctanoyl-acp + ACP | cytosol | 2.3.1.41, 2.3.1.85, 2.3.1.86, 2.3.1.179, 2.3.1.180 | - | -
(3R)-3-Hydroxyoctanoyl-[acyl-carrier-protein]:NADP+ oxidoreductase | NADPH + H+ + 3-oxooctanoyl-acp -> NADP + (R)-3-Hydroxyoctanoyl-[acyl-carrier protein] | cytosol | 1.1.1.100, 2.3.1.85, 2.3.1.86 | - | -
(3R)-3-Hydroxybutanoyl-[acyl-carrier-protein] hydro-lyase | (R)-3-Hydroxyoctanoyl-[acyl-carrier protein] <-> H2O + (2E)-Octenoyl-[acp] | cytosol | 2.3.1.85, 2.3.1.86, 4.2.1.58, 4.2.1.59, 4.2.1.61 | - | -
Palmitate:CoA ligase (AMP-forming) | ATP + CoA + H+ + Palmitate -> PPi + AMP + Palmitoyl-CoA | cytosol | 6.2.1.3 | - | -
(3R)-3-Hydroxybutanoyl-[acyl-carrier-protein] hydro-lyase | (R)-3-Hydroxybutanoyl-[acyl-carrier protein] <-> H2O + But-2-enoyl-[acyl-carrier protein] | cytosol | 4.2.1.58 | - | -
Dodecanoyl-[acyl-carrier-protein] hydrolase | H2O + Dodecanoyl-ACP -> H+ + ddca + ACP | cytosol | 3.1.2.21, 3.1.2.14 | - | -
3oxoacyl-acp reductase (c18:0) | NADPH + H+ + 3-Oxostearoyl-[acp] -> NADP + 3-Hydroxystearoyl-[acp] | cytosol | 1.1.1.100 | - | -
fatty-acyl-ACP hydrolase | H2O + Decanoyl-ACP -> H+ + Decanoate + ACP | cytosol | 3.1.2.14, 3.1.2.- | - | -
fatty-acyl-ACP hydrolase | H2O + Octanoyl-ACP -> H+ + octanoate + ACP | cytosol | 3.1.2.14, 3.1.2.- | - | -

Subsystem: Fatty acid biosynthesis